Acetoin degradation in Metallosphaera sedula DSM 5348

Class: Ketone degradation. Proteins placed by automatic annotation (unreviewed entries).

Other members. Genes: Msed_0533 (A4YE56)
